MapMan bin: Coenzyme metabolism > iron-sulfur cluster assembly machinery > plastidial SUF system > transfer phase > redox-dependent regulator (BolA4)
Species: Quercus lobata
Database: MapMan bin assignment (PLAZA 5.0)
Identifier: 7.11.1.2.5
Parent bin: Coenzyme metabolism > iron-sulfur cluster assembly machinery > plastidial SUF system > transfer phase

Genes assigned to this bin (1):
- LOC115958834 (BolA-like family protein)
